One subsystem of EMBL GEMs marine actinobacterium PHSC20C1, a genome-scale metabolic model of marine actinobacterium PHSC20C1: 19 reactions and 22 genes.
The model file names no subsystems; reactions are grouped by the subsystem or pathway that their identifiers have in BiGG, VMH, KEGG or MetaCyc, so a group may be only a fragment of its pathway.

- D-Erythrose 4-phosphate + H2O + Phosphoenolpyruvate => 2-Dehydro-3-deoxy-D-arabino-heptonate 7-phosphate + Phosphate in the cytosol. 3-deoxy-D-arabino-heptulosonate 7-phosphate synthetase (EC 2.5.1.54), encoded by WP_009772065.1.
- 2-Dehydro-3-deoxy-D-arabino-heptonate 7-phosphate => 3-Dehydroquinate + Phosphate in the cytosol. 3-dehydroquinate synthase (EC 4.2.3.4), encoded by WP_009772264.1.
- 3-Dehydroquinate => 3-Dehydroshikimate + H2O in the cytosol. 3-dehydroquinate dehydratase, irreversible (EC 4.2.1.10), encoded by WP_009772263.1.
- 3-Dehydroshikimate + H+ + NADPH <=> NADP+ + Shikimate in the cytosol. Shikimate dehydrogenase (EC 1.1.1.282), encoded by WP_009772267.1 or WP_009773400.1.
- ATP + Shikimate => ADP + H+ + Shikimate 5-phosphate in the cytosol. Shikimate kinase (EC 2.7.1.71), encoded by WP_009772265.1.
- Phosphoenolpyruvate + Shikimate 5-phosphate <=> 5-O-(1-Carboxyvinyl)-3-phosphoshikimate + Phosphate in the cytosol. 3-phosphoshikimate 1-carboxyvinyltransferase (EC 2.5.1.19), encoded by WP_009771756.1.
- 5-O-(1-Carboxyvinyl)-3-phosphoshikimate => Chorismate + Phosphate in the cytosol. Chorismate synthase (EC 4.2.3.5), encoded by WP_009772266.1.
- Chorismate + L-Glutamine => Anthranilate + L-Glutamate + H+ + Pyruvate in the cytosol. Anthranilate synthase (EC 4.1.3.27), encoded by WP_009772237.1 or WP_009773628.1.
- Anthranilate + 5-Phospho-alpha-D-ribose 1-diphosphate => Diphosphate + N-(5-Phospho-D-ribosyl)anthranilate in the cytosol. Anthranilate phosphoribosyltransferase (EC 2.4.2.18), encoded by WP_009772105.1.
- N-(5-Phospho-D-ribosyl)anthranilate => 1-(2-Carboxyphenylamino)-1-deoxy-D-ribulose 5-phosphate in the cytosol. Phosphoribosylanthranilate isomerase (irreversible) (EC 5.3.1.24), encoded by WP_009771938.1.
- 1-(2-Carboxyphenylamino)-1-deoxy-D-ribulose 5-phosphate + H+ => C'-(3-Indolyl)-glycerol 3-phosphate + CO2 + H2O in the cytosol. Indole-3-glycerol-phosphate synthase (EC 4.1.1.48), encoded by WP_009772234.1.
- C'-(3-Indolyl)-glycerol 3-phosphate + L-Serine => Glyceraldehyde 3-phosphate + H2O + L-Tryptophan in the cytosol. Tryptophan synthase (indoleglycerol phosphate) (EC 4.2.1.20), encoded by WP_009772232.1 and WP_009772233.1.
- C'-(3-Indolyl)-glycerol 3-phosphate => Glyceraldehyde 3-phosphate + Indole in the cytosol. Tryptophan synthase (indoleglycerol phosphate) (EC 4.2.1.20), encoded by WP_009772232.1 and WP_009772233.1.
- Indole + L-Serine => H2O + L-Tryptophan in the cytosol. Tryptophan synthase (indole) (EC 4.2.1.20), encoded by WP_009772232.1 and WP_009772233.1.
- 2-Oxoglutarate + L-Phenylalanine <=> L-Glutamate + Phenylpyruvate in the cytosol. Phenylalanine transaminase (EC 2.6.1.9), encoded by WP_009772489.1 or WP_009773967.1 or WP_009774253.1 or WP_040800671.1.
- 2-Oxoglutarate + L-Tyrosine <=> 3-(4-Hydroxyphenyl)pyruvate + L-Glutamate in the cytosol. Tyrosine transaminase (EC 2.6.1.1, 2.6.1.5, 2.6.1.57), encoded by WP_009773967.1 or WP_009774253.1.
- Chorismate => Prephenate in the cytosol. Chorismate mutase (EC 5.4.99.5), encoded by WP_009773374.1.
- NAD+ + Prephenate => 3-(4-Hydroxyphenyl)pyruvate + CO2 + NADH in the cytosol. Prephenate dehydrogenase (EC 1.3.1.12), encoded by WP_009771982.1 or WP_009773374.1.
- H+ + Prephenate => CO2 + H2O + Phenylpyruvate in the cytosol. Prephenate dehydratase (EC 4.2.1.91), encoded by WP_009773374.1 or WP_009773767.1.

Subsystem: Tyrosine, Tryptophan, and Phenylalanine Metabolism